S-adenosyl-L-methionine biosynthesis in Echeneis naucrates

Class: Amino-acid biosynthesis. Proteins placed by automatic annotation (unreviewed entries).

Sub-pathway: S-adenosyl-L-methionine from L-methionine
Step 1 of 1: methionine adenosyltransferase (EC 2.5.1.6). Genes: mat2aa (A0A665USN3), LOC115060110 (A0A665VNM7), mat1a (A0A665VUJ4), mat2ab (A0A665W2F8)
  L-methionine + ATP + H2O = S-adenosyl-L-methionine + phosphate + diphosphate [RHEA:21080]

Not placed at a step:
Other members. Genes: mat2b (A0A665TSA8)
